Pyridoxal 5'-phosphate salvage in Tolumonas osonensis

Class: Cofactor metabolism. Proteins placed by automatic annotation (unreviewed entries).

Sub-pathway: pyridoxal 5'-phosphate from pyridoxine 5'-phosphate
Step 1 of 1: pyridoxal 5'-phosphate synthase (EC 1.4.3.5). Genes: pdxH (HNR75_000159, A0A841G590)
  pyridoxine 5'-phosphate + O2 = pyridoxal 5'-phosphate + H2O2 [RHEA:15149]
  pyridoxamine 5'-phosphate + O2 + H2O = pyridoxal 5'-phosphate + H2O2 + NH4(+) [RHEA:15817]
